One subsystem of AGORA2 Corynebacterium argentoratense DSM 44202, a genome-scale metabolic model of Corynebacterium argentoratense DSM 44202, version 2.01: 21 reactions and 13 genes.

reaction | equation | compartment | EC | gene rule | PMID
4-amino-4-deoxychorismate synthase | chorismate + L-glutamine -> 4-amino-4-deoxychorismate + L-glutamate | cytosol | 2.6.1.85 | CARG_RS09350 or CARG_RS02270 | -
4-aminobenzoate synthase | 4-amino-4-deoxychorismate -> 4-Aminobenzoate + H+ + Pyruvate | cytosol | 4.1.3.38 | CARG_RS08240 | -
dihydropteroate synthase | 2-Amino-4-hydroxy-6-hydroxymethyl-7,8-dihydropteridine + 4-Aminobenzoate -> Dihydropteroate + H2O | cytosol | 2.5.1.15 | folP | -
dihydrofolate synthase | ATP + Dihydropteroate + L-glutamate -> ADP + 7,8-Dihydrofolate + H+ + phosphate | cytosol | 6.3.2.12 | folC and folC | -
dihydrofolate reductase | 7,8-Dihydrofolate + NADP+ <-> Folate + NADPH | cytosol | 1.5.1.3 | CARG_RS02645 | -
Dihydrofolate Reductase | 7,8-Dihydrofolate + H+ + NADPH <-> NADP+ + 5,6,7,8-Tetrahydrofolate | cytosol | 1.5.1.3 | CARG_RS02645 | -
TetrahydrofolateL-glutamate gamma-ligase (ADP-forming) | ATP + L-glutamate + 5,6,7,8-Tetrahydrofolate -> ADP + H+ + phosphate + Tetrahydrofolyl-[Glu](2) | cytosol | 6.3.2.17 | folC and folC | -
Glutamate formiminotransferase (EC 2.1.2.5) @ Glutamate formyltransferase | 5-Formiminotetrahydrofolate + L-glutamate <-> N-Formimidoyl-L-glutamate + H+ + 5,6,7,8-Tetrahydrofolate | cytosol | 2.1.2.5 | - | -
dihydropteroate synthase | 2-Amino-4-hydroxy-6-hydroxymethyl-7,8-dihydropteridine diphosphate + 4-Aminobenzoate -> Dihydropteroate + Diphosphate | cytosol | 2.5.1.15 | folP | -
Folylpolyglutamate Synthetase (10Fthf) | 10-Formyltetrahydrofolate + ATP + 4 L-glutamate -> 10-formyltetrahydrofolate-[Glu](5) + ADP + 3 H2O + H+ + phosphate | cytosol | 6.3.2.17 | folC and folC | -
dihydroneopterin aldolase | Dihydroneopterin -> 2-Amino-4-hydroxy-6-hydroxymethyl-7,8-dihydropteridine + glycolaldehyde | cytosol | 4.1.2.25 | folB | -
2-amino-4-hydroxy-6-hydroxymethyldihydropteridine diphosphokinase | 2-Amino-4-hydroxy-6-hydroxymethyl-7,8-dihydropteridine + ATP -> 2-Amino-4-hydroxy-6-hydroxymethyl-7,8-dihydropteridine diphosphate + AMP + H+ | cytosol | 2.7.6.3 | folK | -
5-Formethyltetrahydrofolate Cyclo-Ligase | 5-formyltetrahydrofolate(2-) + ATP -> ADP + 5,10-Methenyltetrahydrofolate + phosphate | cytosol | 6.3.3.2 | CARG_RS09570 | -
Methenyltetrahydrofolate Cyclohydrolase | H2O + 5,10-Methenyltetrahydrofolate <-> 10-Formyltetrahydrofolate + H+ | cytosol | 3.5.4.9 | CARG_RS07725 and CARG_RS07725 | -
formyltetrahydrofolate deformylase | 10-Formyltetrahydrofolate + H2O -> Formate + H+ + 5,6,7,8-Tetrahydrofolate | cytosol | 3.5.1.10 | purU | -
Methylenetetrahydrofolate Dehydrogenase (NADP) | 5,10-Methylenetetrahydrofolate + NADP+ <-> 5,10-Methenyltetrahydrofolate + NADPH | cytosol | 1.5.1.5 | CARG_RS07725 and CARG_RS07725 | -
methylenetetrahydrofolate reductase NADPH2 | 5-Methyltetrahydrofolate + NADP+ <-> 2 H+ + 5,10-Methylenetetrahydrofolate + NADPH | cytosol | 1.5.1.20 | CARG_RS06550 | -
GTP 7, 8-8, 9-Dihydrolase | GTP + H2O -> Formamidopyrimidine nucleoside triphosphate | cytosol | 3.5.4.16 | folE | -
Formamidopyrimidine Nucleoside Triphosphate 7, 8-8, 9-Dihydrolase | Formamidopyrimidine nucleoside triphosphate + H2O -> 2,5-Diaminopyrimidine nucleoside triphosphate + Formate + H+ | cytosol | 3.5.4.16 | folE | -
GTP 7, 8-8, 9-Dihydrolase | 2,5-Diaminopyrimidine nucleoside triphosphate -> 2,5-Diamino-6-(5-triphosphoryl-3,4-trihydroxy-2-oxopentyl)- amino-4-oxopyrimidine | cytosol | 3.5.4.16 | folE | -
2-Amino-4-Hydroxy-6- (Erythro-1, 2, 3-Trihydroxypropyl) Dihydropteridine Triphosphate 7, 8-8, 9-Dihydrolase | 7,8-dihydroneopterin 3-triphosphate(4-) + H2O -> 2,5-Diamino-6-(5-triphosphoryl-3,4-trihydroxy-2-oxopentyl)- amino-4-oxopyrimidine | cytosol | 3.5.4.16 | folE | -

Genes: CARG_RS08240, CARG_RS09350, CARG_RS02270, CARG_RS02645, folC, folB, folP, CARG_RS09570, purU, folK, CARG_RS06550, CARG_RS07725, folE

Subsystem: Folate metabolism